Organism: Drosophila kikkawai. Proteins placed by automatic annotation (unreviewed entries).

Other members. Genes: pr (A0A6P4I9Q7)

Pathway: tetrahydrobiopterin biosynthesis (cofactor biosynthesis) in Drosophila kikkawai.
